7-cyano-7-deazaguanine biosynthesis in Snodgrassella alvi

Class: Purine metabolism. Proteins placed by automatic annotation (unreviewed entries).

Member: 6-carboxytetrahydropterin synthase (EC 4.1.2.50). Genes: BHC54_06785 (A0A2N9X500)
  7,8-dihydroneopterin 3'-triphosphate + H2O = 6-carboxy-5,6,7,8-tetrahydropterin + triphosphate + acetaldehyde + 2 H(+) [RHEA:27966]
Member: 7-carboxy-7-deazaguanine synthase (EC 4.3.99.3). Genes: queE (BHC54_06780, A0A2N9X4Z9)
  6-carboxy-5,6,7,8-tetrahydropterin + H(+) = 7-carboxy-7-carbaguanine + NH4(+) [RHEA:27974]
Member: 7-cyano-7-deazaguanine synthase (EC 6.3.4.20). Genes: queC (BHC54_06265, A0A2N9X4Q5)
  7-carboxy-7-carbaguanine + NH4(+) + 2 ATP = 7-cyano-7-carbaguanine + 2 AMP + 2 diphosphate + 2 H(+) [RHEA:27982]
